MapMan bin: Cell wall organisation > cell wall proteins > hydroxyproline-rich glycoprotein activities > arabinogalactan-protein activities
Species: Physcomitrium patens
Database: MapMan bin assignment (PLAZA 5.0)
Identifier: 21.4.1.1
Parent bin: Cell wall organisation > cell wall proteins > hydroxyproline-rich glycoprotein activities
Child terms with annotated genes: Cell wall organisation > cell wall proteins > hydroxyproline-rich glycoprotein activities > arabinogalactan-protein activities > classical arabinogalactan protein (1); Cell wall organisation > cell wall proteins > hydroxyproline-rich glycoprotein activities > arabinogalactan-protein activities > Fasciclin-type arabinogalactan protein (FLA) (2); Cell wall organisation > cell wall proteins > hydroxyproline-rich glycoprotein activities > arabinogalactan-protein activities > Xylogen-type arabinogalactan protein (XYP/XYLP) (1); Cell wall organisation > cell wall proteins > hydroxyproline-rich glycoprotein activities > arabinogalactan-protein activities > arabinogalactan protein glycosylation (4)

Cell wall organisation > cell wall proteins > hydroxyproline-rich glycoprotein activities > arabinogalactan-protein activities > classical arabinogalactan protein (1):
- LOC112274016 (uncharacterized LOC112274016)

Cell wall organisation > cell wall proteins > hydroxyproline-rich glycoprotein activities > arabinogalactan-protein activities > Fasciclin-type arabinogalactan protein (FLA) (2):
- LOC112293068 (fasciclin-like arabinogalactan protein 17)
- Pp3c25_5850

Cell wall organisation > cell wall proteins > hydroxyproline-rich glycoprotein activities > arabinogalactan-protein activities > Xylogen-type arabinogalactan protein (XYP/XYLP) (1):
- LOC112283814 (uncharacterized LOC112283814)

Cell wall organisation > cell wall proteins > hydroxyproline-rich glycoprotein activities > arabinogalactan-protein activities > arabinogalactan protein glycosylation (4):
- LOC112276872 (hydroxyproline O-galactosyltransferase HPGT1)
- LOC112286939 (hydroxyproline O-galactosyltransferase GALT6)
- LOC112275396 (hydroxyproline O-galactosyltransferase GALT6)
- LOC112273669 (hydroxyproline O-galactosyltransferase HPGT1)
